Pathway: D-Amino acid metabolism - Paraburkholderia terricola
KEGG pathway pts00470
Organism: Paraburkholderia terricola (Prokaryotes > Bacteria > Betaproteobacteria > Paraburkholderia)
Derived from the reference map by orthology, which does not show that the pathway is active here.
Only part of this genome's gene assignments is listed here.
Class: Metabolism > Metabolism of other amino acids

[Hydroxyproline degradation, trans-4-hydroxy-L-proline => 2-oxoglutarate (module M00948, partly present)]
Step 1: Hydroxyproline <=> cis-4-Hydroxy-D-proline (R03296, EC 5.1.1.8). Catalysed by 4-hydroxyproline epimerase: CUJ90_19470.
Step 2: cis-4-Hydroxy-D-proline => 1-Pyrroline-4-hydroxy-2-carboxylate. cis-4-Hydroxy-D-proline + Acceptor <=> 1-Pyrroline-4-hydroxy-2-carboxylate + Reduced acceptor (R11428, EC 1.5.99.-). Catalysed by D-hydroxyproline dehydrogenase subunit beta: CUJ90_19465.
Step 3: 1-Pyrroline-4-hydroxy-2-carboxylate => 2,5-Dioxopentanoate. 1-Pyrroline-4-hydroxy-2-carboxylate + H2O <=> 2,5-Dioxopentanoate + Ammonia (R02280, EC 3.5.4.22). Catalysed by 1-pyrroline-4-hydroxy-2-carboxylate deaminase: CUJ90_19475.
Step 4: 2,5-Dioxopentanoate => 2-Oxoglutarate. 2,5-Dioxopentanoate + NADP+ + H2O <=> 2-Oxoglutarate + NADPH + H+ (R00264, EC 1.2.1.26). Catalysed by 2,5-dioxopentanoate dehydrogenase: CUJ90_18820, CUJ90_25770.

[D-Arginine racemization, D-arginine => L-arginine (module M00947, partly present)]
Step 1: D-Arginine => 5-Guanidino-2-oxopentanoate. Reaction R11018.
Step 2: 5-Guanidino-2-oxopentanoate => L-Arginine. 5-Guanidino-2-oxopentanoate + NADH + H+ + Ammonia <=> L-Arginine + NAD+ + H2O (R11031, EC 1.4.1.25). Catalysed by L-arginine dehydrogenase: CUJ90_24110. Alternatively: 5-Guanidino-2-oxopentanoate + NADPH + H+ + Ammonia <=> L-Arginine + NADP+ + H2O (R11032, EC 1.4.1.25). Catalysed by L-arginine dehydrogenase: CUJ90_24110.

[Further reactions]
  D-Ornithine <=> 5-Amino-2-oxopentanoic acid. D-Ornithine + 2-Oxo acid <=> 5-Amino-2-oxopentanoic acid + D-Amino acid (R02459, EC 2.6.1.21). Catalysed by D-alanine transaminase: CUJ90_01350.
  D-Arginine <=> 5-Guanidino-2-oxopentanoate. D-Arginine + 2-Oxo acid <=> 5-Guanidino-2-oxopentanoate + D-Amino acid (R02924, EC 2.6.1.21). Catalysed by D-alanine transaminase: CUJ90_01350.
  L-Arginine <=> D-Arginine (R00567, EC 5.1.1.10). Catalysed by amino-acid racemase: CUJ90_06115.
  L-Alanine <=> D-Alanine (R00401, EC 5.1.1.1). Catalysed by alanine racemase: alr (CUJ90_10615).
  D-Alanine <=> Pyruvate. D-Alanine + 2-Oxoglutarate <=> Pyruvate + D-Glutamate (R01148, EC 2.6.1.21). Catalysed by D-alanine transaminase: CUJ90_01350.
  D-Alanine => D-Alanyl-D-alanine. ATP + 2 D-Alanine <=> ADP + Orthophosphate + D-Alanyl-D-alanine (R01150, EC 6.3.2.4). Catalysed by D-alanine-D-alanine ligase: CUJ90_15880.
  D-Alanine <=> Pyruvate. D-Amino acid + Pyruvate <=> 2-Oxo acid + D-Alanine (R01344, EC 2.6.1.21). Catalysed by D-alanine transaminase: CUJ90_01350.
  L-Aspartate <=> D-Aspartate (R00491, EC 5.1.1.13). Catalysed by aspartate racemase: CUJ90_11985, CUJ90_29730.
  L-Glutamine <=> D-Glutamine (R00579, EC 5.1.1.10). Catalysed by amino-acid racemase: CUJ90_06115.
  D-Glutamine => D-Glutamate. D-Glutamine + H2O <=> D-Glutamate + Ammonia (R01579, EC 3.5.1.2). Catalysed by glutaminase: CUJ90_28135.
  D-Glutamate => UDP-N-acetylmuramoyl-L-alanyl-D-glutamate. ATP + UDP-N-acetylmuramoyl-L-alanine + D-Glutamate <=> ADP + Orthophosphate + UDP-N-acetylmuramoyl-L-alanyl-D-glutamate (R02783, EC 6.3.2.9). Catalysed by UDP-N-acetylmuramoylalanine--D-glutamate ligase: CUJ90_15900.
  L-Glutamate <=> D-Glutamate (R00260, EC 5.1.1.3). Catalysed by glutamate racemase: CUJ90_05610.
  L-Serine <=> D-Serine (R00589, EC 5.1.1.10). Catalysed by amino-acid racemase: CUJ90_06115.
  D-Serine <=> Pyruvate. D-Serine <=> Pyruvate + Ammonia (R00221, EC 4.3.1.18). Catalysed by D-serine dehydratase: CUJ90_02050.
  L-Ornithine <=> D-Ornithine (R00672, EC 5.1.1.10). Catalysed by amino-acid racemase: CUJ90_06115.
  D-Phenylalanine => Phenylpyruvate. D-Phenylalanine + H2O + Quinone <=> Phenylpyruvate + Ammonia + Hydroquinone (R01374, EC 1.4.5.1). Catalysed by D-amino-acid dehydrogenase: CUJ90_13535, CUJ90_27025.
  D-Phenylalanine <=> Phenylpyruvate. D-Phenylalanine + 2-Oxoglutarate <=> Phenylpyruvate + D-Glutamate (R01582, EC 2.6.1.21). Catalysed by D-alanine transaminase: CUJ90_01350.
  L-Cysteine <=> D-Cysteine (R00903, EC 5.1.1.10). Catalysed by amino-acid racemase: CUJ90_06115.
  LL-2,6-Diaminoheptanedioate <=> meso-2,6-Diaminoheptanedioate (R02735, EC 5.1.1.7). Catalysed by diaminopimelate epimerase: CUJ90_00490.
  meso-2,6-Diaminoheptanedioate => L-Lysine. meso-2,6-Diaminoheptanedioate <=> L-Lysine + CO2 (R00451, EC 4.1.1.20). Catalysed by diaminopimelate decarboxylase: lysA (CUJ90_16560).
  L-Lysine <=> D-Lysine (R00460, EC 5.1.1.10). Catalysed by amino-acid racemase: CUJ90_06115.
  D-Lysine => 6-Amino-2-oxohexanoate. D-Lysine + 2-Oxo acid <=> 6-Amino-2-oxohexanoate + D-Amino acid (R02851, EC 2.6.1.21). Catalysed by D-alanine transaminase: CUJ90_01350.
